MapMan bin: Protein modification > phosphorylation > TKL protein kinase superfamily > URK kinase families
Species: Punica granatum
Database: MapMan bin assignment (PLAZA 5.0)
Identifier: 18.4.1.29
Parent bin: Protein modification > phosphorylation > TKL protein kinase superfamily
Child terms with annotated genes: Protein modification > phosphorylation > TKL protein kinase superfamily > URK kinase families > protein kinase (URK-1) (2); Protein modification > phosphorylation > TKL protein kinase superfamily > URK kinase families > protein kinase (URK-2) (2); Protein modification > phosphorylation > TKL protein kinase superfamily > URK kinase families > protein kinase (URK-3) (1)

Protein modification > phosphorylation > TKL protein kinase superfamily > URK kinase families > protein kinase (URK-1) (2):
PGR042G1071, PGR102G0333

Protein modification > phosphorylation > TKL protein kinase superfamily > URK kinase families > protein kinase (URK-2) (2):
- PGR119G0660
- PGR142G3786

Protein modification > phosphorylation > TKL protein kinase superfamily > URK kinase families > protein kinase (URK-3) (1):
PGR031G2465
